Glycine biosynthesis in Peteryoungia ipomoeae

Class: Amino-acid biosynthesis. Proteins placed by automatic annotation (unreviewed entries).

Sub-pathway: glycine from L-serine
Step 1 of 1: glycine hydroxymethyltransferase (EC 2.1.2.1). Genes: glyA (FAA97_05420, A0A4S8PBM9)
  (6R)-5,10-methylene-5,6,7,8-tetrahydrofolate + glycine + H2O = (6S)-5,6,7,8-tetrahydrofolate + L-serine [RHEA:15481]
